A KEGG organism pathway
Organism: Paraprevotella clara (Prokaryotes > Bacteria > Bacteroidota > Paraprevotella)
The steps and any description are KEGG's general ones. This genome's genes are matched to them by orthology.

Reaction sequence 1
Step 1: Acetyl-CoA <=> Acetyl phosphate. Acetyl-CoA + Orthophosphate <=> CoA + Acetyl phosphate (R00230, EC 2.3.1.8). Catalysed by phosphate acetyltransferase: PC1C4_12520.
Step 2: Acetyl phosphate <=> Acetate. ATP + Acetate <=> ADP + Acetyl phosphate (R00315, EC 2.7.2.1). Catalysed by acetate kinase: ackA (PC1C4_12510).

This pathway is Taurine and hypotaurine metabolism - Paraprevotella clara.
KEGG pathway pclr00430
Class: Metabolism > Metabolism of other amino acids

Modules complete in this genome
- Phosphate acetyltransferase-acetate kinase pathway, acetyl-CoA => acetate (M00579)
